Glutathione metabolism in Allomuricauda ruestringensis DSM 13258

Class: Sulfur metabolism. Proteins placed by automatic annotation (unreviewed entries).

Member: glutathione gamma-glutamate hydrolase (EC 3.4.19.13); gamma-glutamyltransferase (EC 2.3.2.2). Genes: Murru_3163 (G2PLC6)
  glutathione + H2O = L-cysteinylglycine + L-glutamate [RHEA:28807]
  an N-terminal (5-L-glutamyl)-[peptide] + an alpha-amino acid = 5-L-glutamyl amino acid + an N-terminal L-alpha-aminoacyl-[peptide] [RHEA:23904]
  an S-substituted glutathione + H2O = an S-substituted L-cysteinylglycine + L-glutamate [RHEA:59468]
